Protein lipoylation via endogenous pathway in Vibrio viridaestus

Class: Protein modification. Proteins placed by automatic annotation (unreviewed entries).

Sub-pathway: protein N(6)-(lipoyl)lysine from octanoyl-[acyl-carrier-protein]
Step 1 of 2: lipoyl(octanoyl) transferase (EC 2.3.1.181). Genes: lipB (EES38_14895, A0A3N9TF11)
  octanoyl-[ACP] + L-lysyl-[protein] = N(6)-octanoyl-L-lysyl-[protein] + holo-[ACP] + H(+) [RHEA:17665]
Step 2 of 2: lipoyl synthase (EC 2.8.1.8). Genes: lipA (EES38_14890, A0A3N9TFF3)
  [[Fe-S] cluster scaffold protein carrying a second [4Fe-4S](2+) cluster] + N(6)-octanoyl-L-lysyl-[protein] + 2 oxidized [2Fe-2S]-[ferredoxin] + 2 S-adenosyl-L-methionine + 4 H(+) = [[Fe-S] cluster scaffold protein] + N(6)-[(R)-dihydrolipoyl]-L-lysyl-[protein] + 4 Fe(3+) + 2 hydrogen sulfide + 2 5'-deoxyadenosine + 2 L-methionine + 2 reduced [2Fe-2S]-[ferredoxin] [RHEA:16585]
